A KEGG organism pathway
Organism: Candidozyma auris (Eukaryotes > Fungi > Ascomycetes > Pichiomycetes)
The steps and any description are KEGG's general ones. This genome's genes are matched to them by orthology.

Genes
  CJI96_0003080: ATP-dependent DNA helicase YKU70 [K10884]
  CJI96_0000814: ATP-dependent DNA helicase YKU80 [K10885]
  CJI96_0003195: DNA ligase (ATP) DNL4 [K10777; EC 6.5.1.1]
  CJI96_0005194: MRX complex DNA-binding subunit [K10866; EC 3.6.-.-]
  CJI96_0004196: DNA_repair_protein_(mre11) [K10865]
  CJI96_0005123: flap_endonuclease_1 [K04799; EC 3.1.-.-]

Name of this pathway: Non-homologous end-joining - Candidozyma auris
KEGG pathway caur03450
Class: Genetic Information Processing > Replication and repair
